EMBL GEMs Arenimonas donghaensis DSM 18148 HO3 R19, a genome-scale metabolic model of Arenimonas donghaensis DSM 18148 HO3 R19: subsystems with one or two reactions
The model file names no subsystems; reactions are grouped by the subsystem or pathway that their identifiers have in BiGG, VMH, KEGG or MetaCyc, so a group may be only a fragment of its pathway.

Nucleotide Metabolism
- AMP + Inorganic triphosphate <-> ADP + Diphosphate in the cytosol. Adenylate kinase (Inorganic triphosphate) (EC 2.7.4.3), encoded by WP_034221296.1.
- CMP + H+ + H2O -> Ammonium + UMP in the cytosol. CMP deaminase (EC 3.5.4.12), encoded by WP_034222960.1.

Nucleotides
- DAMP + DATP <-> 2 DADP in the cytosol. Adenylate kinase (d form), encoded by WP_034221296.1.
- ATP + H+ + Sulfate -> Adenosine 5'-phosphosulfate + Diphosphate in the cytosol. Sulfate adenylyltransferase (EC 2.7.7.4), encoded by WP_034225502.1 and WP_051924630.1.

Purine synthesis
- Adenosine + GTP -> AMP + GDP + H+ in the cytosol. Adenosine kinase, encoded by WP_034223745.1.
- Adenosine + DGTP -> AMP + DGDP + H+ in the cytosol. Adenosine kinase, encoded by WP_034223745.1.

Thiamine metabolism
- 5-amino-1-(5-phospho-D-ribosyl)imidazole + 2 H+ -> 4-Amino-5-hydroxymethyl-2-methylpyrimidine + Glycolaldehyde + Phosphate in the cytosol. 4 amino 5 hydroxymethyl 2 methylpyrimidine synthetase, no gene assigned.

IMP Biosynthesis
- 5-amino-1-(5-phospho-D-ribosyl)imidazole + CO2 <-> 5-amino-1-(5-phospho-D-ribosyl)imidazole-4-carboxylate + H+ in the cytosol. Phosphoribosylaminoimidazole carboxylase (EC 4.1.1.21), encoded by WP_034222831.1 and WP_034223335.1.

TCA cycle
- Nicotinamide adenine dinucleotide + Dihydrolipoamide -> H+ + Nicotinamide adenine dinucleotide - reduced + Lipoamide in the cytosol. Pyruvate dehydrogenase (dihydrolipoamide dehydrogenase) reversible (EC 1.8.1.4), encoded by WP_034220540.1.
- 2-Oxoglutarate + H+ + Lipoamide <-> CO2 + S Succinyldihydrolipoamide in the cytosol. Oxoglutarate dehydrogenase (lipoamide) (EC 1.2.4.2), encoded by WP_034220537.1.

Glycerolipid metabolism
- D-Glyceraldehyde + H+ + Nicotinamide adenine dinucleotide phosphate - reduced -> Glycerol + Nicotinamide adenine dinucleotide phosphate in the cytosol. Alcohol dehydrogenase  glycerol  NADP (EC 1.1.1.72), encoded by WP_034223119.1.

beta-Alanine metabolism
- Beta-Alanine + Pyruvate <-> L-Alanine + Malonate semialdehyde in the cytosol. B alanine pyruvate aminotransferase (EC 2.6.1.18), no gene assigned.

ARG transport
- Ornithine [cytosol] + L-Arginine [extracellular space] <-> L-Arginine [cytosol] + Ornithine [extracellular space]. Arginine/ornithine antiporter, no gene assigned.

Glycine, serine and threonine metabolism
- Betaine aldehyde + H2O + Nicotinamide adenine dinucleotide -> Glycine betaine + 2 H+ + Nicotinamide adenine dinucleotide - reduced in the cytosol. Betaine-aldehyde dehydrogenase (EC 1.2.1.8), encoded by WP_034220485.1.
- Hydrogen sulfide + L-Serine -> L-Cysteine + H2O in the cytosol. L-cysteine (EC 4.2.1.22), encoded by WP_034221857.1.

Alternate Carbon and Nitrogen source, Amines and Polyamines Metabolism
- Betaine aldehyde + H2O + Nicotinamide adenine dinucleotide phosphate -> Glycine betaine + 2 H+ + Nicotinamide adenine dinucleotide phosphate - reduced in the cytosol. Betaine-aldehyde dehydrogenase (EC 1.2.1.8), encoded by WP_034220485.1.

Other Amino Acid Metabolism
- Choline + Nicotinamide adenine dinucleotide -> Betaine aldehyde + H+ + Nicotinamide adenine dinucleotide - reduced in the cytosol. Choline dehydrogenase (EC 1.1.1.1), encoded by WP_034222639.1.

Other function
- Choline + Flavin adenine dinucleotide oxidized -> Betaine aldehyde + Flavin adenine dinucleotide reduced in the cytosol. Choline dehydrogenase  FAD dependent (EC 1.1.99.1), encoded by WP_034225086.1.

Pyrimidine metabolism
- DCMP + H+ + H2O <-> DUMP + Ammonium in the cytosol. DCMP deaminase (EC 3.5.4.12), encoded by WP_034222960.1.
- CTP + H+ + H2O -> Ammonium + UTP in the cytosol. DCTP deaminase (EC 3.5.4.13), encoded by WP_034220897.1.

Lysine biosynthesis
- 2,3-Dihydrodipicolinate + H+ + Nicotinamide adenine dinucleotide - reduced <-> Nicotinamide adenine dinucleotide + 2,3,4,5-Tetrahydrodipicolinate in the cytosol. Dihydrodipicolinate reductase (NADH) reversible (EC 1.3.1.26), encoded by WP_084695836.1.

Riboflavin metabolism
- GTP + 3 H2O -> Formate + 2 H+ + Diphosphate + 2 5 Diamino 6 hydroxy 4 5 phosphoribosylamino pyrimidine in the cytosol. GTP cyclohydrolase II, encoded by WP_034225144.1.
- H+ + H2O + 2 5 Diamino 6 hydroxy 4 5 phosphoribosylamino pyrimidine -> 5-Amino-6-(5'-phosphoribosylamino)uracil + Ammonium in the cytosol. Diaminohydroxyphosphoribosylaminopyrimidine deaminase, encoded by WP_034225256.1.

Fructose and mannose metabolism
- D-Fructose 1-phosphate <-> Dihydroxyacetone phosphate + D-Glyceraldehyde in the cytosol. D Fructose 1 phosphate D glyceraldehyde 3 phosphate lyase (EC 4.1.2.13), no gene assigned.
- GTP + H+ + D-Mannose 1-phosphate -> GDP-D-mannose + Diphosphate in the cytosol. Mannose 1 phosphate guanylyltransferase (EC 2.7.7.13), encoded by WP_034222133.1.

Methane metabolism
- Formate + Nicotinamide adenine dinucleotide -> CO2 + Nicotinamide adenine dinucleotide - reduced in the cytosol. Formate dehydrogenase (EC 1.2.1.2), encoded by (WP_034219993.1 and WP_034220599.1) or (WP_034219993.1 and WP_034220805.1).

Galactose metabolism
- H2O + Tryptophanyl-beta-D-glucuronide -> D-Glucuronate + H+ + L-Tryptophan in the cytosol. Beta-glucuronidase (tryptophanyl), no gene assigned.
- L-Tryptophan + UDP-D-glucuronate <-> UDP + Tryptophanyl-beta-D-glucuronide in the cytosol. Glucuronosyltransferase (tryptophanyl), no gene assigned.

Glyoxylate and dicarboxylate metabolism
- Glycolate + O2 -> Glyoxylate + Hydrogen peroxide in the cytosol. Glycolate oxidase (EC 1.1.3.15), encoded by WP_034225132.1.

Glutathione metabolism
- 2 Reduced glutathione + Hydrogen peroxide -> Oxidized glutathione + 2 H2O in the cytosol. Glutathione peridoxase (EC 1.11.1.9), encoded by WP_034220060.1 or WP_034220519.1.

Terpenoid backbone biosynthesis
- Hydroxymethylglutaryl CoA -> Acetoacetate + Acetyl-CoA in the cytosol. Hydroxymethylglutaryl-CoA lyase (EC 4.1.3.4), encoded by WP_034219914.1.

Citrate cycle (TCA cycle)
- Isocitrate + Nicotinamide adenine dinucleotide <-> 2-Oxoglutarate + CO2 + Nicotinamide adenine dinucleotide - reduced in the cytosol. Isocitrate dehydrogenase (NAD) (EC 1.1.1.41), encoded by WP_034220945.1.

Channel-type facilitator
- Potassium [cytosol] + H+ [extracellular space] -> H+ [cytosol] + Potassium [extracellular space]. Potassium transport out via proton antiport, encoded by WP_034222329.1 or WP_034222331.1 or WP_034222335.1 or WP_034222337.1 or WP_051924418.1.

Polyprenyl Metabolism
- 2-C-methyl-D-erythritol 2,4-cyclodiphosphate + H+ -> 1-hydroxy-2-methyl-2-(E)-butenyl 4-diphosphate + H2O in the cytosol. 2C-methyl-D-erythritol 2,4 cyclodiphosphate dehydratase, encoded by WP_034219779.1.

Photosynthesis
- H+ + Nicotinamide adenine dinucleotide phosphate - reduced + 0.5 O2 -> H2O + Nicotinamide adenine dinucleotide phosphate in the cytosol. Mehler reaction (EC 1.6.3.2), encoded by WP_084695807.1.

Inositol phosphate metabolism
- D-Glucose 6-phosphate -> 1D-myo-Inositol 1-phosphate in the cytosol. Myo Inositol 1 phosphate synthase (EC 5.5.1.4), no gene assigned.

Inositol Metabolism
- Coenzyme A + Malonate semialdehyde + Nicotinamide adenine dinucleotide -> Acetyl-CoA + CO2 + Nicotinamide adenine dinucleotide - reduced in the cytosol. Methylmalonate-semialdehyde dehydrogenase (malonic semialdehyde) (EC 1.2.1.27), encoded by WP_034220467.1.

Propanoate metabolism
- Coenzyme A + Nicotinamide adenine dinucleotide + (S)-Methylmalonate semialdehyde -> CO2 + Nicotinamide adenine dinucleotide - reduced + Propanoyl-CoA in the cytosol. (S)-Methylmalonate semialdehyde:NAD+ oxidoreductase (CoA-propanoylating) (EC 1.2.1.27), encoded by WP_034220467.1.

Membrane bioenergetics
- H+ + Nicotinamide adenine dinucleotide - reduced + Menaquinone 7 -> Nicotinamide adenine dinucleotide + Menaquinol 7 in the cytosol. NADH dehydrogenase  Menaquinone 7  no proton, encoded by WP_051924289.1.
- 2 H+ [cytosol] + Nitrate [cytosol] + Menaquinol 7 [cytosol] -> H2O [cytosol] + Nitrite [cytosol] + 2 H+ [extracellular space] + Menaquinone 7 [cytosol]. Nitrate reductase, no gene assigned.

Other
- H+ + Ammonia <-> Ammonium in the cytosol. Ammomnium proton dissociation, spontaneous (no gene).

Biomass and maintenance functions
- ATP + H2O -> ADP + H+ + Phosphate in the cytosol. Nucleoside-triphosphatase (ATP) (EC 3.6.4.9), encoded by WP_034220432.1 or WP_034222471.1 or WP_034225870.1.
- ATP + H2O -> ADP + H+ + Phosphate in the cytosol. ATP maintenance requirement (EC 3.6.1.15, 3.6.1.3, 3.6.1.5), spontaneous (no gene).

Central Metabolism
- Acetoacetate + Succinyl-CoA -> Acetoacetyl-CoA + Succinate in the cytosol. 3-oxoacid CoA-transferase (Succinyl-CoA: acetoacetate) (EC 2.8.3.5), encoded by WP_034225513.1 or WP_034225515.1 or (WP_034225513.1 and WP_034225515.1).

Gluconeogenesis
- H+ + Pyruvate + Lipoamide -> CO2 + S-Acetyldihydrolipoamide in the cytosol. Pyruvate dehydrogenase (lipoamide) (EC 1.2.4.1), encoded by WP_034222482.1.
- Coenzyme A + S-Acetyldihydrolipoamide <-> Acetyl-CoA + Dihydrolipoamide in the cytosol. Pyruvate dehydrogenase (dihydrolipoamide) reversible (EC 2.3.1.12), no gene assigned.

Respiration
- ATP + Diphosphate -> ADP + Inorganic triphosphate in the cytosol. Polyphosphate kinase, encoded by WP_034220954.1 or WP_034221612.1.
- ATP + Phosphate -> ADP + Diphosphate in the cytosol. Polyphosphate kinase, encoded by WP_034221612.1.

Redox Metabolism
- Hydrogen peroxide + Methanol -> Formaldehyde + 2 H2O in the cytosol. Peroxidase (multiple substrates) (EC 1.11.1.7), encoded by WP_034224699.1.

Vitamin B6 metabolism
- O2 + Pyridoxine -> Hydrogen peroxide + Pyridoxal in the cytosol. Pyridoxine oxidase (EC 1.4.3.5), encoded by WP_034220914.1 or WP_034222221.1.

Pyridoxine Metabolism
- 2 Hydrogen peroxide + Pyridoxamine -> 2 H2O + Ammonium + 0.5 O2 + Pyridoxal in the cytosol. Pyridoxal oxidase (EC 1.4.3.5), encoded by WP_034222221.1.

Cofactor and Prosthetic Group Metabolism
- Hydrogen peroxide + Reduced thioredoxin -> 2 H2O + Oxidized thioredoxin in the cytosol. Hydrogen peroxide reductase (thioredoxin) (EC 1.11.1.16), encoded by WP_034220519.1 or (WP_034220931.1 and WP_034224613.1) or (WP_034220931.1 and WP_034225656.1).

Tryptophan metabolism
- 2-Oxoglutarate + L-Tryptophan <-> L-Glutamate + Indolepyruvate in the cytosol. Tryptophan transaminase (EC 2.6.1.27), encoded by WP_034225605.1.

UREA CYCLE
- 2 H+ + H2O + Urea -> CO2 + 2 Ammonium in the cytosol. Urease (EC 3.5.1.5), no gene assigned.